Organism: Streptomyces aurantiacus JA 4570. Proteins placed by automatic annotation (unreviewed entries).

Sub-pathway: (R)-pantoate from 3-methyl-2-oxobutanoate
Step 1 of 2: 3-methyl-2-oxobutanoate hydroxymethyltransferase (EC 2.1.2.11). Genes: panB (STRAU_3463, S3ZJT9)
  (6R)-5,10-methylene-5,6,7,8-tetrahydrofolate + 3-methyl-2-oxobutanoate + H2O = 2-dehydropantoate + (6S)-5,6,7,8-tetrahydrofolate [RHEA:11824]
Step 2 of 2: 2-dehydropantoate 2-reductase (EC 1.1.1.169). Genes: STRAU_7358 (S3ZAF3), STRAU_5803 (S3ZBT3)
  (R)-pantoate + NADP(+) = 2-dehydropantoate + NADPH + H(+) [RHEA:16233]

Sub-pathway: beta-alanine from L-aspartate
Step 1 of 1: aspartate 1-decarboxylase (EC 4.1.1.11). Genes: panD (STRAU_1168, S4AWC5)
  L-aspartate + H(+) = beta-alanine + CO2 [RHEA:19497]

Pathway: (R)-pantothenate biosynthesis (cofactor biosynthesis) in Streptomyces aurantiacus JA 4570.
